A KEGG organism pathway
Organism: Pseudomonas asturiensis (Prokaryotes > Bacteria > other Gammaproteobacteria > Pseudomonas)
The steps and any description are KEGG's general ones. This genome's genes are matched to them by orthology.

[Reaction sequence 1 (genes listed for only part of it)]
(1) GTP => Formamidopyrimidine nucleoside triphosphate. GTP + H2O <=> Formamidopyrimidine nucleoside triphosphate (R00428, EC 3.5.4.16). Catalysed by GTP cyclohydrolase IA: folE (N015_05735), folE (N015_17705); GTP cyclohydrolase IB: N015_11695.
(2) Formamidopyrimidine nucleoside triphosphate => 2,5-Diaminopyrimidine nucleoside triphosphate. Formamidopyrimidine nucleoside triphosphate + H2O <=> 2,5-Diaminopyrimidine nucleoside triphosphate + Formate (R05046, EC 3.5.4.16). Catalysed by GTP cyclohydrolase IA: folE; GTP cyclohydrolase IB: N015_11695.
(3) 2,5-Diaminopyrimidine nucleoside triphosphate <=> 2,5-Diamino-6-(5'-triphosphoryl-3',4'-trihydroxy-2'-oxopentyl)-amino-4-oxopyrimidine (R05048, EC 3.5.4.16). Catalysed by GTP cyclohydrolase IA: folE; GTP cyclohydrolase IB: N015_11695.
(4) 2,5-Diamino-6-(5'-triphosphoryl-3',4'-trihydroxy-2'-oxopentyl)-amino-4-oxopyrimidine => 7,8-Dihydroneopterin 3'-triphosphate. 7,8-Dihydroneopterin 3'-triphosphate + H2O <=> 2,5-Diamino-6-(5'-triphosphoryl-3',4'-trihydroxy-2'-oxopentyl)-amino-4-oxopyrimidine (R04639, EC 3.5.4.16). Catalysed by GTP cyclohydrolase IA: folE; GTP cyclohydrolase IB: N015_11695.
(5) 7,8-Dihydroneopterin 3'-triphosphate => Dihydroneopterin phosphate. Reaction R04638. No gene is listed for this step.
(6) Dihydroneopterin phosphate => 7,8-Dihydroneopterin. Reaction R04621. No gene is listed for this step.
Alternative to steps 5-6: 7,8-Dihydroneopterin 3'-triphosphate => 7,8-Dihydroneopterin. 7,8-Dihydroneopterin 3'-triphosphate + 3 H2O <=> 7,8-Dihydroneopterin + 3 Orthophosphate (R04620, EC 3.1.3.1). Catalysed by alkaline phosphatase D: N015_22170.
(7) 7,8-Dihydroneopterin => 6-(Hydroxymethyl)-7,8-dihydropterin. 7,8-Dihydroneopterin <=> Glycolaldehyde + 6-(Hydroxymethyl)-7,8-dihydropterin (R03504, EC 4.1.2.25). Catalysed by 7,8-dihydroneopterin aldolase/epimerase/oxygenase: folB (N015_24005).
(8) 6-(Hydroxymethyl)-7,8-dihydropterin => 6-Hydroxymethyl-7,8-dihydropterin diphosphate. ATP + 6-(Hydroxymethyl)-7,8-dihydropterin <=> AMP + 6-Hydroxymethyl-7,8-dihydropterin diphosphate (R03503, EC 2.7.6.3). Catalysed by 2-amino-4-hydroxy-6-hydroxymethyldihydropteridine diphosphokinase: folK (N015_05050), folK (N015_24000).
(9) From the product of step 7: 6-(Hydroxymethyl)-7,8-dihydropterin => Dihydropteroate. 6-(Hydroxymethyl)-7,8-dihydropterin + 4-Aminobenzoate <=> Dihydropteroate + H2O (R03066, EC 2.5.1.15). Catalysed by dihydropteroate synthase: folP (N015_04930).
(10) From the product of step 8: 6-Hydroxymethyl-7,8-dihydropterin diphosphate => Dihydropteroate. 6-Hydroxymethyl-7,8-dihydropterin diphosphate + 4-Aminobenzoate <=> Diphosphate + Dihydropteroate (R03067, EC 2.5.1.15). Catalysed by dihydropteroate synthase: folP.
(11) Dihydropteroate => Dihydrofolate. ATP + Dihydropteroate + L-Glutamate <=> ADP + Orthophosphate + Dihydrofolate (R02237, EC 6.3.2.12, 6.3.2.17). Catalysed by dihydrofolate synthase / folylpolyglutamate synthase: folC (N015_08835).
(12) Dihydrofolate <=> Tetrahydrofolate. Tetrahydrofolate + NAD+ <=> Dihydrofolate + NADH + H+ (R00936, EC 1.5.1.3). Catalysed by dihydrofolate reductase: N015_02675; dihydromonapterin reductase / dihydrofolate reductase: folM (N015_05740). Alternatively: Tetrahydrofolate + NADP+ <=> Dihydrofolate + NADPH + H+ (R00939, EC 1.5.1.3). Catalysed by dihydrofolate reductase: N015_02675; dihydromonapterin reductase / dihydrofolate reductase: folM.

[Reaction sequence 2]
(1) GTP => Formamidopyrimidine nucleoside triphosphate. Reaction R00428 (folE, N015_11695), as in step 1 of reaction sequence 1.
(2) Formamidopyrimidine nucleoside triphosphate => 2,5-Diaminopyrimidine nucleoside triphosphate. Reaction R05046 (folE, N015_11695), as in step 2 of reaction sequence 1.
(3) 2,5-Diaminopyrimidine nucleoside triphosphate => 2,5-Diamino-6-(5'-triphosphoryl-3',4'-trihydroxy-2'-oxopentyl)-amino-4-oxopyrimidine. Reaction R05048 (folE, N015_11695), as in step 3 of reaction sequence 1.
(4) 2,5-Diamino-6-(5'-triphosphoryl-3',4'-trihydroxy-2'-oxopentyl)-amino-4-oxopyrimidine => 7,8-Dihydroneopterin 3'-triphosphate. Reaction R04639 (folE, N015_11695), as in step 4 of reaction sequence 1.
(5) 7,8-Dihydroneopterin 3'-triphosphate => 6-Carboxy-5,6,7,8-tetrahydropterin. 7,8-Dihydroneopterin 3'-triphosphate + H2O <=> 6-Carboxy-5,6,7,8-tetrahydropterin + Acetaldehyde + Triphosphate (R09959, EC 4.1.2.50). Catalysed by 6-pyruvoyltetrahydropterin/6-carboxytetrahydropterin synthase: queD (N015_11045).
(6) 6-Carboxy-5,6,7,8-tetrahydropterin => 7-Carboxy-7-carbaguanine. 6-Carboxy-5,6,7,8-tetrahydropterin <=> 7-Carboxy-7-carbaguanine + Ammonia (R10002, EC 4.3.99.3). Catalysed by 7-carboxy-7-deazaguanine synthase: queE (N015_07720).
(7) 7-Carboxy-7-carbaguanine => 7-Cyano-7-carbaguanine. 2 ATP + Ammonia + 7-Carboxy-7-carbaguanine <=> 2 AMP + 2 Diphosphate + 7-Cyano-7-carbaguanine (R09978, EC 6.3.4.20). Catalysed by 7-cyano-7-deazaguanine synthase: queC (N015_07725).
(8) 7-Cyano-7-carbaguanine => 7-Aminomethyl-7-carbaguanine. 7-Aminomethyl-7-carbaguanine + 2 NADP+ <=> 7-Cyano-7-carbaguanine + 2 NADPH + 2 H+ (R07605, EC 1.7.1.13). Catalysed by 7-cyano-7-deazaguanine reductase: queF (N015_17430).

[Reaction sequence 3]
(1) GTP => (8S)-3',8-Cyclo-7,8-dihydroguanosine 5'-triphosphate. GTP + S-Adenosyl-L-methionine + Reduced acceptor <=> (8S)-3',8-Cyclo-7,8-dihydroguanosine 5'-triphosphate + 5'-Deoxyadenosine + L-Methionine + Acceptor (R09394, EC 4.1.99.22). Catalysed by GTP 3',8-cyclase: moaA (N015_15365).
(2) (8S)-3',8-Cyclo-7,8-dihydroguanosine 5'-triphosphate => Precursor Z. (8S)-3',8-Cyclo-7,8-dihydroguanosine 5'-triphosphate + H2O <=> Precursor Z + Diphosphate (R11372, EC 4.6.1.17). Catalysed by cyclic pyranopterin monophosphate synthase: moaC (N015_06005).
(3) Precursor Z => Molybdopterin. Precursor Z + 2 Thiocarboxy-[sulfur-carrier protein] <=> Molybdopterin + 2 Sulfur-carrier protein (R09395, EC 2.8.1.12). Catalysed by molybdopterin synthase catalytic subunit: moaE (N015_06015).
(4) Molybdopterin => Adenylated molybdopterin. ATP + Molybdopterin <=> Diphosphate + Adenylated molybdopterin (R09726, EC 2.7.7.75). Catalysed by molybdopterin adenylyltransferase: moaB (N015_16040).
(5) Adenylated molybdopterin => Molybdoenzyme molybdenum cofactor. Adenylated molybdopterin + Molybdate <=> Molybdoenzyme molybdenum cofactor + AMP + H2O (R09735, EC 2.10.1.1). Catalysed by molybdopterin molybdotransferase: N015_16035.

[Further reactions]
GTP => 2,5-Diamino-6-(5-phospho-D-ribosylamino)pyrimidin-4(3H)-one. GTP + 4 H2O <=> Formate + 2,5-Diamino-6-(5-phospho-D-ribosylamino)pyrimidin-4(3H)-one + 2 Orthophosphate (R00425, EC 3.5.4.25). Catalysed by GTP cyclohydrolase II: ribA (N015_23370); 3,4-dihydroxy 2-butanone 4-phosphate synthase / GTP cyclohydrolase II: N015_14915, ribB (N015_23390).
7,8-Dihydroneopterin 3'-triphosphate => 6-Pyruvoyltetrahydropterin. 7,8-Dihydroneopterin 3'-triphosphate <=> 6-Pyruvoyltetrahydropterin + Triphosphate (R04286, EC 4.2.3.12). Catalysed by 6-pyruvoyltetrahydropterin/6-carboxytetrahydropterin synthase: queD.
7,8-Dihydroneopterin 3'-triphosphate <=> 7,8-Dihydromonapterin 3'-triphosphate (R11082, EC 5.1.99.7). Catalysed by D-erythro-7,8-dihydroneopterin triphosphate epimerase: folX (N015_05730).
7,8-Dihydroneopterin => 7,8-Dihydroxanthopterin. 7,8-Dihydroneopterin + Oxygen <=> 7,8-Dihydroxanthopterin + Formate + Glycolaldehyde (R11037, EC 1.13.11.81). Catalysed by 7,8-dihydroneopterin aldolase/epimerase/oxygenase: folB.
7,8-Dihydroneopterin <=> 7,8-Dihydromonapterin (R11073, EC 5.1.99.8). Catalysed by 7,8-dihydroneopterin aldolase/epimerase/oxygenase: folB.
7,8-Dihydromonapterin => 5,6,7,8-Tetrahydromonapterin. 5,6,7,8-Tetrahydromonapterin + NADP+ <=> 7,8-Dihydromonapterin + NADPH + H+ (R11019, EC 1.5.1.50). Catalysed by dihydromonapterin reductase / dihydrofolate reductase: folM.
Dihydrofolate <=> Folate. Dihydrofolate + NAD+ <=> Folate + NADH + H+ (R02235, EC 1.5.1.3). Catalysed by dihydrofolate reductase: N015_02675.
Folate => Tetrahydrofolate. Tetrahydrofolate + 2 NAD+ <=> Folate + 2 NADH + 2 H+ (R00937, EC 1.5.1.3). Catalysed by dihydrofolate reductase: N015_02675.
Tetrahydrofolate <=> THF-L-glutamate. ATP + Tetrahydrofolate + L-Glutamate <=> ADP + Orthophosphate + THF-L-glutamate (R00942, EC 6.3.2.17). Catalysed by dihydrofolate synthase / folylpolyglutamate synthase: folC.
Folate => Tetrahydrofolate. Tetrahydrofolate + 2 NADP+ <=> Folate + 2 NADPH + 2 H+ (R00940, EC 1.5.1.3). Catalysed by dihydrofolate reductase: N015_02675.
Dihydrofolate <=> Folate. Dihydrofolate + NADP+ <=> Folate + NADPH + H+ (R02236, EC 1.5.1.3). Catalysed by dihydrofolate reductase: N015_02675.
Tetrahydrobiopterin => 4a-Hydroxytetrahydrobiopterin. L-Phenylalanine + Tetrahydrobiopterin + Oxygen <=> L-Tyrosine + 4a-Hydroxytetrahydrobiopterin (R07211, EC 1.14.16.1). Catalysed by phenylalanine-4-hydroxylase: N015_09820.
4a-Hydroxytetrahydrobiopterin => Dihydrobiopterin. 4a-Hydroxytetrahydrobiopterin <=> Dihydrobiopterin + H2O (R04734, EC 4.2.1.96). Catalysed by 4a-hydroxytetrahydrobiopterin dehydratase: N015_09815.
7,8-Dihydrobiopterin => Tetrahydrobiopterin. Tetrahydrobiopterin + NADP+ <=> 7,8-Dihydrobiopterin + NADPH + H+ (R11765, EC 1.5.1.3). Catalysed by dihydrofolate reductase: N015_02675.
Molybdoenzyme molybdenum cofactor => Guanylyl molybdenum cofactor. Molybdoenzyme molybdenum cofactor + GTP <=> Guanylyl molybdenum cofactor + Diphosphate (R11581, EC 2.7.7.77). Catalysed by molybdenum cofactor guanylyltransferase: mobA (N015_16045).
Molybdoenzyme molybdenum cofactor => Cytidylyl molybdenum cofactor. Molybdoenzyme molybdenum cofactor + CTP <=> Cytidylyl molybdenum cofactor + Diphosphate (R11582, EC 2.7.7.76). Catalysed by molybdenum cofactor cytidylyltransferase: N015_14965.
Chorismate => 4-Amino-4-deoxychorismate. Chorismate + L-Glutamine <=> 4-Amino-4-deoxychorismate + L-Glutamate (R01716, EC 2.6.1.85). Catalysed by para-aminobenzoate synthetase component I: pabB (N015_16510).
4-Amino-4-deoxychorismate => 4-Aminobenzoate. 4-Amino-4-deoxychorismate <=> 4-Aminobenzoate + Pyruvate (R05553, EC 4.1.3.38). Catalysed by 4-amino-4-deoxychorismate lyase: pabC (N015_08760).
THF-polyglutamate <=> THF-polyglutamate. ATP + THF-polyglutamate(n) + L-Glutamate <=> ADP + Orthophosphate + THF-polyglutamate(n+1) (R04241, EC 6.3.2.17). Catalysed by dihydrofolate synthase / folylpolyglutamate synthase: folC.

Name of this pathway: Folate biosynthesis - Pseudomonas asturiensis
KEGG pathway past00790
Class: Metabolism > Metabolism of cofactors and vitamins

[Modules complete in this genome]
Tetrahydrofolate biosynthesis, GTP => THF (M00126)
Molybdenum cofactor biosynthesis, GTP => molybdenum cofactor (M00880)
PreQ1 biosynthesis, GTP => 7-Aminomethyl-7-deazaguanine (M00988)
